Pathway: Starch and sucrose metabolism - Mycobacterium marseillense
KEGG pathway mmal00500
Organism: Mycobacterium marseillense (Prokaryotes > Bacteria > Actinomycetota > Mycobacterium)
Projected from a reference pathway through KEGG orthologs, so not all of it need apply to this organism.
Class: Metabolism > Carbohydrate metabolism

[Glycogen biosynthesis, glucose-1P => glycogen/starch (module M00854, complete in this genome)]
Step 1: D-Glucose 1-phosphate => UDP-glucose. UTP + D-Glucose 1-phosphate <=> Diphosphate + UDP-glucose (R00289, EC 2.7.7.9). Catalysed by UTP--glucose-1-phosphate uridylyltransferase: CKJ54_04830.
Step 2: UDP-glucose => Amylose. UDP-glucose + Amylose <=> UDP + Amylose (R00292, EC 2.4.1.11). Catalysed by glycogen synthase: CKJ54_17565.
Step 3: From the substrate of step 1: D-Glucose 1-phosphate => ADP-glucose. ATP + D-Glucose 1-phosphate <=> Diphosphate + ADP-glucose (R00948, EC 2.7.7.27). Catalysed by glucose-1-phosphate adenylyltransferase: glgC (CKJ54_06160).
Step 4: ADP-glucose => Amylose. Reaction R02421. No gene is listed for this step.
Step 5: Amylose <=> Starch (R02110, EC 2.4.1.18). Catalysed by 1,4-alpha-glucan branching enzyme: CKJ54_06800; 1,4-alpha-glucan branching enzyme: CKJ54_17560.

[Trehalose biosynthesis, D-glucose-1P => trehalose (module M00565, partly present)]
Step 1: D-Glucose 1-phosphate => ADP-glucose. Reaction R00948 (glgC), as in step 3 of module M00854.
Step 2: ADP-glucose => Amylose. Reaction R02421. No gene is listed for this step.
Step 3: Amylose => Starch. Reaction R02110 (CKJ54_06800, CKJ54_17560), as in step 5 of module M00854.
Step 4: Starch => Maltodextrin. Starch + n H2O <=> (n+1) Maltodextrin (R11261, EC 3.2.1.68). Catalysed by isoamylase: glgX (CKJ54_18735), glgX (CKJ54_13995).
Step 5: Maltodextrin <=> 1-alpha-D-[(1->4)-alpha-D-Glucosyl](n-1)-alpha-D-glucopyranoside (R01824, EC 5.4.99.15). Catalysed by (1->4)-alpha-D-glucan 1-alpha-D-glucosylmutase: treY (CKJ54_14000).
Step 6: 1-alpha-D-[(1->4)-alpha-D-Glucosyl](n-1)-alpha-D-glucopyranoside => alpha,alpha-Trehalose. 1-alpha-D-[(1->4)-alpha-D-Glucosyl](n-1)-alpha-D-glucopyranoside + H2O <=> alpha,alpha-Trehalose + Maltodextrin (R11256, EC 3.2.1.141). Catalysed by maltooligosyltrehalose trehalohydrolase: treZ (CKJ54_14005).

[Glycogen degradation, glycogen => glucose-6P (module M00855, partly present)]
Step 1: Starch => D-Glucose 1-phosphate. Starch + Orthophosphate <=> Amylose + D-Glucose 1-phosphate (R02111, EC 2.4.1.1). Catalysed by glycogen phosphorylase: CKJ54_06810; 4-alpha-glucanotransferase: malQ (CKJ54_12555).
Step 2: D-Glucose 1-phosphate <=> D-Glucose 6-phosphate (R08639, EC 5.4.2.2). Catalysed by phosphoglucomutase: CKJ54_18095.

[Further reactions]
D-Glucose => D-Glucose 6-phosphate. ATP + D-Glucose <=> ADP + D-Glucose 6-phosphate (R00299, EC 2.7.1.2). Catalysed by glucokinase: CKJ54_20960.
alpha,alpha-Trehalose => D-Glucose. alpha,alpha-Trehalose + H2O <=> 2 D-Glucose (R00010, EC 3.2.1.28). Catalysed by alpha,alpha-trehalase: CKJ54_07925.
D-Glucose 6-phosphate <=> D-Fructose 6-phosphate (R00771, EC 5.3.1.9). Catalysed by glucose-6-phosphate isomerase: CKJ54_04655.
UDP-glucose + D-Glucose 6-phosphate => alpha,alpha'-Trehalose 6-phosphate. UDP-glucose + alpha-D-Glucose 6-phosphate <=> UDP + alpha,alpha'-Trehalose 6-phosphate (R02737, EC 2.4.1.15). Catalysed by trehalose 6-phosphate synthase: CKJ54_02805.
alpha,alpha'-Trehalose 6-phosphate => alpha,alpha-Trehalose. alpha,alpha'-Trehalose 6-phosphate + H2O <=> alpha,alpha-Trehalose + Orthophosphate (R02778, EC 3.1.3.12). Catalysed by trehalose 6-phosphate phosphatase: otsB (CKJ54_20080).
D-Glucose 1-phosphate + ADP-glucose => alpha-Maltose 1-phosphate. ADP-glucose + D-Glucose 1-phosphate <=> ADP + alpha-Maltose 1-phosphate (R11530, EC 2.4.1.342). Catalysed by alpha-maltose-1-phosphate synthase: CKJ54_06155.
alpha-Maltose 1-phosphate => Amylose. alpha-Maltose 1-phosphate + Amylose(n) <=> Orthophosphate + Amylose(n+2) (R09994, EC 2.4.99.16). Catalysed by starch synthase (maltosyl-transferring): CKJ54_06805.
Cellobiose => D-Glucose. Cellobiose + H2O <=> 2 D-Glucose (R00306, EC 3.2.1.21). Catalysed by beta-glucosidase: CKJ54_23395.
Cellulose => Cellodextrin. Cellulose + H2O <=> Cellulose + Cellodextrin (R11307, EC 3.2.1.4). Catalysed by endoglucanase: CKJ54_01350.
Cellodextrin => Cellobiose + D-Glucose. Cellodextrin + (n-2) H2O <=> (n-2) D-Glucose + Cellobiose (R02887, EC 3.2.1.21). Catalysed by beta-glucosidase: CKJ54_23395.
Cellodextrin <=> Cellobiose (R11308, EC 3.2.1.4). Catalysed by endoglucanase: CKJ54_01350.
Starch <=> Dextrin + Maltose (R02112, EC 3.2.1.1, 3.2.1.133). Catalysed by cyclomaltodextrinase / maltogenic alpha-amylase / neopullulanase: CKJ54_12080; maltose alpha-D-glucosyltransferase / alpha-amylase: treS (CKJ54_23940).
Maltose => D-Glucose. Maltose + H2O <=> 2 D-Glucose (R00028, EC 3.2.1.20). Catalysed by alpha-glucosidase: CKJ54_07545.
Maltose <=> alpha,alpha-Trehalose (R01557, EC 5.4.99.16). Catalysed by maltose alpha-D-glucosyltransferase / alpha-amylase: treS.
Maltose => D-Glucose + Amylose. Amylose + n D-Glucose <=> n Maltose (R05196, EC 2.4.1.25). Catalysed by 4-alpha-glucanotransferase: malQ.
Maltose => alpha-Maltose 1-phosphate. ATP + Maltose <=> ADP + alpha-Maltose 1-phosphate (R09945, EC 2.7.1.175). Catalysed by maltokinase: CKJ54_23935.
Cyclomaltodextrin => Maltodextrin. Cyclomaltodextrin + H2O <=> Maltodextrin (R03122, EC 3.2.1.54). Catalysed by cyclomaltodextrinase / maltogenic alpha-amylase / neopullulanase: CKJ54_12080.
Maltodextrin => Maltose. Maltodextrin + H2O <=> Maltose (R11262, EC 3.2.1.1, 3.2.1.133). Catalysed by cyclomaltodextrinase / maltogenic alpha-amylase / neopullulanase: CKJ54_12080; maltose alpha-D-glucosyltransferase / alpha-amylase: treS.
Sucrose => D-Glucose + D-Fructose. Sucrose + H2O <=> D-Fructose + D-Glucose (R00801, EC 3.2.1.20). Catalysed by alpha-glucosidase: CKJ54_07545.
D-Fructose => D-Fructose 6-phosphate. ATP + D-Fructose <=> ADP + D-Fructose 6-phosphate (R00760, EC 2.7.1.4). Catalysed by fructokinase: CKJ54_04595.
beta-D-Glucoside => D-Glucose. beta-D-Glucoside + H2O <=> D-Glucose + ROH (R03527, EC 3.2.1.21). Catalysed by beta-glucosidase: CKJ54_23395.

[Modules complete in this genome]
Glycogen biosynthesis, glucose-1P => glycogen/starch (M00854)
